Thecc1EG036409 targets (part 2 of 3)
Theobroma cacao, PlantRegMap

Method: promoter scan with the factor's binding motif, no further support

Genes with the motif in their promoter, continued:
Thecc1EG024883 Thecc1EG012505 Thecc1EG011331 Thecc1EG019675 Thecc1EG015442 Thecc1EG038396 Thecc1EG008274 Thecc1EG026379 Thecc1EG012025 Thecc1EG014110 Thecc1EG036442 Thecc1EG021537 Thecc1EG037713 Thecc1EG026533 Thecc1EG029999 Thecc1EG006335 Thecc1EG026843 Thecc1EG005794 Thecc1EG031155 Thecc1EG042548 Thecc1EG045259 Thecc1EG008447 Thecc1EG005854 Thecc1EG028589 Thecc1EG004392
Thecc1EG028657 Thecc1EG017516 Thecc1EG024934 Thecc1EG029860 Thecc1EG040905 Thecc1EG022786 Thecc1EG042343 Thecc1EG025184 Thecc1EG000274 Thecc1EG008477 Thecc1EG001023 Thecc1EG029532 Thecc1EG032529 Thecc1EG036503 Thecc1EG000921 Thecc1EG045189 Thecc1EG036814 Thecc1EG018982 Thecc1EG029190 Thecc1EG037026 Thecc1EG036781 Thecc1EG021497 Thecc1EG017067 Thecc1EG026905 Thecc1EG022876
Thecc1EG030263 Thecc1EG025860 Thecc1EG047090 Thecc1EG007730 Thecc1EG044182 Thecc1EG005300 Thecc1EG014042 Thecc1EG033793 Thecc1EG005299 Thecc1EG029312 Thecc1EG027547 Thecc1EG033524 Thecc1EG029189 Thecc1EG010284 Thecc1EG020607 Thecc1EG031548 Thecc1EG026302 Thecc1EG041628 Thecc1EG024943 Thecc1EG039368 Thecc1EG014153 Thecc1EG002668 Thecc1EG024872 Thecc1EG041612 Thecc1EG021200
Thecc1EG044386 Thecc1EG018916 Thecc1EG003145 Thecc1EG036832 Thecc1EG011556 Thecc1EG029584 Thecc1EG038443 Thecc1EG029670 Thecc1EG030915 Thecc1EG011385 Thecc1EG019631 Thecc1EG026928 Thecc1EG002164 Thecc1EG004922 Thecc1EG008728 Thecc1EG025994 Thecc1EG002091 Thecc1EG014687 Thecc1EG029820 Thecc1EG035604 Thecc1EG030623 Thecc1EG044568 Thecc1EG007059 Thecc1EG014370 Thecc1EG033892
Thecc1EG038153 Thecc1EG041085 Thecc1EG021555 Thecc1EG011873 Thecc1EG014707 Thecc1EG045093 Thecc1EG000801 Thecc1EG027160 Thecc1EG006892 Thecc1EG039613 Thecc1EG006458 Thecc1EG024871 Thecc1EG025560 Thecc1EG034136 Thecc1EG021748 Thecc1EG014391 Thecc1EG024951 Thecc1EG002874 Thecc1EG000717 Thecc1EG000244 Thecc1EG029798 Thecc1EG032149 Thecc1EG031132 Thecc1EG030016 Thecc1EG038866
Thecc1EG008826 Thecc1EG037236 Thecc1EG000362 Thecc1EG036861 Thecc1EG037572 Thecc1EG022523 Thecc1EG002949 Thecc1EG035093 Thecc1EG036772 Thecc1EG010501 Thecc1EG046199 Thecc1EG043551 Thecc1EG038352 Thecc1EG045438 Thecc1EG004047 Thecc1EG002745 Thecc1EG039438 Thecc1EG034194 Thecc1EG024835 Thecc1EG040576 Thecc1EG011481 Thecc1EG033995 Thecc1EG016331 Thecc1EG007020 Thecc1EG044063
Thecc1EG014033 Thecc1EG025955 Thecc1EG043055 Thecc1EG031723 Thecc1EG038401 Thecc1EG001582 Thecc1EG004308 Thecc1EG019649 Thecc1EG000828 Thecc1EG027002 Thecc1EG038006 Thecc1EG029478 Thecc1EG029217 Thecc1EG020756 Thecc1EG004256 Thecc1EG035522 Thecc1EG034641 Thecc1EG047083 Thecc1EG029994 Thecc1EG047062 Thecc1EG034095 Thecc1EG035045 Thecc1EG007459 Thecc1EG002749 Thecc1EG001935
Thecc1EG006066 Thecc1EG036193 Thecc1EG031440 Thecc1EG028679 Thecc1EG042650 Thecc1EG038577 Thecc1EG045577 Thecc1EG003990 Thecc1EG037772 Thecc1EG006937 Thecc1EG002665 Thecc1EG011372 Thecc1EG030023 Thecc1EG021432 Thecc1EG027329 Thecc1EG013900 Thecc1EG034684 Thecc1EG028910 Thecc1EG036834 Thecc1EG004357 Thecc1EG034361 Thecc1EG014934 Thecc1EG002384 Thecc1EG022414 Thecc1EG041052
Thecc1EG005834 Thecc1EG004096 Thecc1EG029461 Thecc1EG041256 Thecc1EG041629 Thecc1EG037728 Thecc1EG018774 Thecc1EG026490 Thecc1EG006319 Thecc1EG039691 Thecc1EG026833 Thecc1EG006971 Thecc1EG035213 Thecc1EG038062 Thecc1EG046268 Thecc1EG028339 Thecc1EG007481 Thecc1EG017180 Thecc1EG022079 Thecc1EG014257 Thecc1EG032945 Thecc1EG025064 Thecc1EG006523 Thecc1EG020965 Thecc1EG031068
Thecc1EG012743 Thecc1EG012684 Thecc1EG017091 Thecc1EG010070 Thecc1EG034479 Thecc1EG026102 Thecc1EG043127 Thecc1EG000568 Thecc1EG042950 Thecc1EG042843 Thecc1EG028608 Thecc1EG005971 Thecc1EG016357 Thecc1EG011429 Thecc1EG031341 Thecc1EG038053 Thecc1EG014306 Thecc1EG029641 Thecc1EG008873 Thecc1EG014651 Thecc1EG006852 Thecc1EG005427 Thecc1EG037957 Thecc1EG025548 Thecc1EG004747
Thecc1EG024468 Thecc1EG032237 Thecc1EG030286 Thecc1EG014547 Thecc1EG039973 Thecc1EG012349 Thecc1EG011636 Thecc1EG006368 Thecc1EG015513 Thecc1EG021973 Thecc1EG001049 Thecc1EG000847 Thecc1EG015580 Thecc1EG014866 Thecc1EG011898 Thecc1EG021342 Thecc1EG004442 Thecc1EG009467 Thecc1EG005414 Thecc1EG029025 Thecc1EG040264 Thecc1EG020815 Thecc1EG008706 Thecc1EG040511 Thecc1EG045219
Thecc1EG001532 Thecc1EG007319 Thecc1EG018471 Thecc1EG038241 Thecc1EG022200 Thecc1EG016986 Thecc1EG011136 Thecc1EG003181 Thecc1EG020624 Thecc1EG019114 Thecc1EG041995 Thecc1EG027601 Thecc1EG006630 Thecc1EG043094 Thecc1EG030470 Thecc1EG041507 Thecc1EG012988 Thecc1EG037860 Thecc1EG011851 Thecc1EG029732 Thecc1EG021493 Thecc1EG022403 Thecc1EG005289 Thecc1EG002087 Thecc1EG010224
Thecc1EG004199 Thecc1EG029236 Thecc1EG030865 Thecc1EG019604 Thecc1EG002676 Thecc1EG010103 Thecc1EG042363 Thecc1EG039964 Thecc1EG035013 Thecc1EG034463 Thecc1EG034030 Thecc1EG015381 Thecc1EG038848 Thecc1EG034041 Thecc1EG042418 Thecc1EG007708 Thecc1EG040952 Thecc1EG025047 Thecc1EG042335 Thecc1EG044679 Thecc1EG045568 Thecc1EG000443 Thecc1EG026984 Thecc1EG020612 Thecc1EG041470
Thecc1EG016254 Thecc1EG029435 Thecc1EG002519 Thecc1EG030377 Thecc1EG000270 Thecc1EG028879 Thecc1EG007499 Thecc1EG020964 Thecc1EG016304 Thecc1EG027749 Thecc1EG035599 Thecc1EG037245 Thecc1EG011670 Thecc1EG020922 Thecc1EG014794 Thecc1EG021818 Thecc1EG029524 Thecc1EG038087 Thecc1EG005110 Thecc1EG005531 Thecc1EG045652 Thecc1EG034661 Thecc1EG021186 Thecc1EG012643 Thecc1EG026005
Thecc1EG019365 Thecc1EG019720 Thecc1EG035715 Thecc1EG037237 Thecc1EG037391 Thecc1EG004976 Thecc1EG037287 Thecc1EG045528 Thecc1EG046847 Thecc1EG020344 Thecc1EG000974 Thecc1EG005266 Thecc1EG016968 Thecc1EG015597 Thecc1EG023446 Thecc1EG011067 Thecc1EG005771 Thecc1EG033785 Thecc1EG034512 Thecc1EG010813 Thecc1EG029846 Thecc1EG004683 Thecc1EG033869 Thecc1EG034052 Thecc1EG025122
Thecc1EG020870 Thecc1EG044395 Thecc1EG035250 Thecc1EG020649 Thecc1EG024949 Thecc1EG026132 Thecc1EG027014 Thecc1EG040567 Thecc1EG041897 Thecc1EG046196 Thecc1EG046993 Thecc1EG036196 Thecc1EG021075 Thecc1EG041937 Thecc1EG029675 Thecc1EG038626 Thecc1EG012109 Thecc1EG036966 Thecc1EG036914 Thecc1EG043918 Thecc1EG036510 Thecc1EG034433 Thecc1EG027584 Thecc1EG033938 Thecc1EG031794
Thecc1EG006974 Thecc1EG038737 Thecc1EG020537 Thecc1EG017037 Thecc1EG037008 Thecc1EG021329 Thecc1EG005935 Thecc1EG016052 Thecc1EG024924 Thecc1EG017685 Thecc1EG026807 Thecc1EG000041 Thecc1EG034605 Thecc1EG020882 Thecc1EG034733 Thecc1EG015743 Thecc1EG022051 Thecc1EG015529 Thecc1EG001517 Thecc1EG043182 Thecc1EG026406 Thecc1EG004487 Thecc1EG007842 Thecc1EG012487 Thecc1EG036047
Thecc1EG014170 Thecc1EG032624 Thecc1EG017038 Thecc1EG029762 Thecc1EG018476 Thecc1EG019796 Thecc1EG033459 Thecc1EG002658 Thecc1EG019850 Thecc1EG030814 Thecc1EG045188 Thecc1EG021111 Thecc1EG008240 Thecc1EG040559 Thecc1EG020231 Thecc1EG047059 Thecc1EG037430 Thecc1EG045143 Thecc1EG025960 Thecc1EG021349 Thecc1EG010140 Thecc1EG005026 Thecc1EG000409 Thecc1EG006651 Thecc1EG021583
Thecc1EG034435 Thecc1EG029556 Thecc1EG012531 Thecc1EG026779 Thecc1EG042704 Thecc1EG030314 Thecc1EG028737 Thecc1EG017861 Thecc1EG004379 Thecc1EG018647 Thecc1EG000851 Thecc1EG002899 Thecc1EG030741 Thecc1EG008835 Thecc1EG032293 Thecc1EG029106 Thecc1EG015477 Thecc1EG008127 Thecc1EG021158 Thecc1EG012399 Thecc1EG016864 Thecc1EG000738 Thecc1EG026922 Thecc1EG030289 Thecc1EG025140
Thecc1EG011815 Thecc1EG036903 Thecc1EG028860 Thecc1EG042047 Thecc1EG022548 Thecc1EG034397 Thecc1EG024432 Thecc1EG040975 Thecc1EG042781 Thecc1EG027093 Thecc1EG021105 Thecc1EG005028 Thecc1EG035040 Thecc1EG005608 Thecc1EG006925 Thecc1EG015564 Thecc1EG021743 Thecc1EG041969 Thecc1EG030250 Thecc1EG014009 Thecc1EG034484 Thecc1EG006875 Thecc1EG030531 Thecc1EG030732 Thecc1EG028840
Thecc1EG046224 Thecc1EG024196 Thecc1EG034142 Thecc1EG010402 Thecc1EG000465 Thecc1EG004784 Thecc1EG025700 Thecc1EG022319 Thecc1EG011687 Thecc1EG000415 Thecc1EG013176 Thecc1EG001836 Thecc1EG029828 Thecc1EG012049 Thecc1EG035927 Thecc1EG042017 Thecc1EG031451 Thecc1EG007722 Thecc1EG042564 Thecc1EG014369 Thecc1EG034842 Thecc1EG020048 Thecc1EG032121 Thecc1EG005321 Thecc1EG019721
Thecc1EG011312 Thecc1EG001022 Thecc1EG016783 Thecc1EG014647 Thecc1EG006043 Thecc1EG002013 Thecc1EG004428 Thecc1EG040862 Thecc1EG002140 Thecc1EG036753 Thecc1EG036818 Thecc1EG025571 Thecc1EG005276 Thecc1EG034772 Thecc1EG011511 Thecc1EG037396 Thecc1EG029119 Thecc1EG008716 Thecc1EG025210 Thecc1EG040619 Thecc1EG002530 Thecc1EG012374 Thecc1EG014388 Thecc1EG034314 Thecc1EG025650
Thecc1EG011480 Thecc1EG021015 Thecc1EG036200 Thecc1EG020365 Thecc1EG021407 Thecc1EG030419 Thecc1EG022783 Thecc1EG012051 Thecc1EG040251 Thecc1EG000556 Thecc1EG005942 Thecc1EG025806 Thecc1EG030798 Thecc1EG030594 Thecc1EG011570 Thecc1EG005916 Thecc1EG010082 Thecc1EG022491 Thecc1EG014721 Thecc1EG033791 Thecc1EG034196 Thecc1EG005014 Thecc1EG027120 Thecc1EG021578 Thecc1EG033266
Thecc1EG011688 Thecc1EG040140 Thecc1EG035017 Thecc1EG001143 Thecc1EG030452 Thecc1EG016489 Thecc1EG026484 Thecc1EG024986 Thecc1EG020066 Thecc1EG020685 Thecc1EG005895 Thecc1EG040813 Thecc1EG030425 Thecc1EG026881 Thecc1EG041105 Thecc1EG006754 Thecc1EG026760 Thecc1EG021299 Thecc1EG023903 Thecc1EG010814 Thecc1EG029451 Thecc1EG015017 Thecc1EG016354 Thecc1EG018560 Thecc1EG019323
Thecc1EG045958 Thecc1EG002069 Thecc1EG006170 Thecc1EG042006 Thecc1EG004093 Thecc1EG002988 Thecc1EG030588 Thecc1EG000976 Thecc1EG002522 Thecc1EG022076 Thecc1EG037048 Thecc1EG037427 Thecc1EG019286 Thecc1EG025634 Thecc1EG041469 Thecc1EG011191 Thecc1EG022859 Thecc1EG004621 Thecc1EG038399 Thecc1EG020462 Thecc1EG012264 Thecc1EG008392 Thecc1EG031908 Thecc1EG004872 Thecc1EG006883
Thecc1EG010749 Thecc1EG022154 Thecc1EG021739 Thecc1EG041800 Thecc1EG026744 Thecc1EG027348 Thecc1EG041875 Thecc1EG011453 Thecc1EG032112 Thecc1EG042749 Thecc1EG019909 Thecc1EG035708 Thecc1EG028876 Thecc1EG016199 Thecc1EG015965 Thecc1EG021152 Thecc1EG034422 Thecc1EG045614 Thecc1EG025071 Thecc1EG001464 Thecc1EG025980 Thecc1EG032976 Thecc1EG022978 Thecc1EG034318 Thecc1EG000961
Thecc1EG018506 Thecc1EG039757 Thecc1EG014163 Thecc1EG020137 Thecc1EG007560 Thecc1EG004086 Thecc1EG044581 Thecc1EG020064 Thecc1EG042388 Thecc1EG021091 Thecc1EG042413 Thecc1EG010069 Thecc1EG014623 Thecc1EG005490 Thecc1EG002074 Thecc1EG019609 Thecc1EG033898 Thecc1EG037998 Thecc1EG011381 Thecc1EG036932 Thecc1EG042613 Thecc1EG039929 Thecc1EG003230 Thecc1EG011510 Thecc1EG006890
Thecc1EG017112 Thecc1EG025365 Thecc1EG026826 Thecc1EG019641 Thecc1EG017333 Thecc1EG026565 Thecc1EG011729 Thecc1EG040694 Thecc1EG006456 Thecc1EG017177 Thecc1EG034982 Thecc1EG030081 Thecc1EG027549 Thecc1EG026412 Thecc1EG017346 Thecc1EG021122 Thecc1EG029084 Thecc1EG028337 Thecc1EG027831 Thecc1EG022680 Thecc1EG018957 Thecc1EG041223 Thecc1EG039554 Thecc1EG042012 Thecc1EG037345
Thecc1EG035112 Thecc1EG041698 Thecc1EG012115 Thecc1EG043753 Thecc1EG042090 Thecc1EG032432 Thecc1EG024053 Thecc1EG005975 Thecc1EG021639 Thecc1EG021003 Thecc1EG026411 Thecc1EG029515 Thecc1EG003557 Thecc1EG001956 Thecc1EG008432 Thecc1EG007294 Thecc1EG043079 Thecc1EG010408 Thecc1EG005146 Thecc1EG016061 Thecc1EG030068 Thecc1EG001452 Thecc1EG007182 Thecc1EG014589 Thecc1EG006143
Thecc1EG011646 Thecc1EG007968 Thecc1EG000704 Thecc1EG045326 Thecc1EG038329 Thecc1EG006203 Thecc1EG044224 Thecc1EG001811 Thecc1EG039715 Thecc1EG000230 Thecc1EG037233 Thecc1EG037326 Thecc1EG015418 Thecc1EG004441 Thecc1EG004657 Thecc1EG005412 Thecc1EG022163 Thecc1EG015927 Thecc1EG026549 Thecc1EG018841 Thecc1EG030155 Thecc1EG025926 Thecc1EG005073 Thecc1EG035588 Thecc1EG017158
Thecc1EG005892 Thecc1EG018842 Thecc1EG037724 Thecc1EG027900 Thecc1EG028378 Thecc1EG015696 Thecc1EG001713 Thecc1EG042068 Thecc1EG028093 Thecc1EG029088 Thecc1EG011433 Thecc1EG029206 Thecc1EG039178 Thecc1EG036197 Thecc1EG027518 Thecc1EG006009 Thecc1EG023008 Thecc1EG018972 Thecc1EG036979 Thecc1EG011420 Thecc1EG041693 Thecc1EG046813 Thecc1EG011692 Thecc1EG037929 Thecc1EG015545
Thecc1EG005686 Thecc1EG037672 Thecc1EG015027 Thecc1EG004026 Thecc1EG041258 Thecc1EG018698 Thecc1EG042213 Thecc1EG030849 Thecc1EG012137 Thecc1EG032655 Thecc1EG005238 Thecc1EG035467 Thecc1EG021940 Thecc1EG022646 Thecc1EG037553 Thecc1EG006343 Thecc1EG023671 Thecc1EG008493 Thecc1EG041094 Thecc1EG013705 Thecc1EG010768 Thecc1EG026996 Thecc1EG019611 Thecc1EG043184 Thecc1EG041284
Thecc1EG040745 Thecc1EG029310 Thecc1EG006779 Thecc1EG020851 Thecc1EG014728 Thecc1EG029361 Thecc1EG008116 Thecc1EG019980 Thecc1EG006309 Thecc1EG008030 Thecc1EG020655 Thecc1EG000145 Thecc1EG002038 Thecc1EG016396 Thecc1EG041902 Thecc1EG039411 Thecc1EG020715 Thecc1EG043107 Thecc1EG022926 Thecc1EG038187 Thecc1EG038870 Thecc1EG036364 Thecc1EG038216 Thecc1EG037092 Thecc1EG016200
Thecc1EG033028 Thecc1EG026383 Thecc1EG005603 Thecc1EG032011 Thecc1EG042634 Thecc1EG036582 Thecc1EG033240 Thecc1EG015281 Thecc1EG045580 Thecc1EG031286 Thecc1EG026875 Thecc1EG035038 Thecc1EG034670 Thecc1EG042587 Thecc1EG007320 Thecc1EG006479 Thecc1EG030384 Thecc1EG041051 Thecc1EG029552 Thecc1EG044087 Thecc1EG041091 Thecc1EG037359 Thecc1EG004486 Thecc1EG031996 Thecc1EG042431
Thecc1EG042328 Thecc1EG001714 Thecc1EG034894 Thecc1EG024626 Thecc1EG015118 Thecc1EG000887 Thecc1EG011605 Thecc1EG000526 Thecc1EG011857 Thecc1EG015310 Thecc1EG014940 Thecc1EG008954 Thecc1EG019767 Thecc1EG041841 Thecc1EG010385 Thecc1EG020393 Thecc1EG016242 Thecc1EG003172 Thecc1EG033496 Thecc1EG004130 Thecc1EG001986 Thecc1EG040904 Thecc1EG041354 Thecc1EG023962 Thecc1EG015375
Thecc1EG037518 Thecc1EG016158 Thecc1EG022719 Thecc1EG038121 Thecc1EG017481 Thecc1EG010702 Thecc1EG034223 Thecc1EG002945 Thecc1EG031663 Thecc1EG029130 Thecc1EG029840 Thecc1EG038448 Thecc1EG021577 Thecc1EG029588 Thecc1EG023063 Thecc1EG025706 Thecc1EG001847 Thecc1EG015782 Thecc1EG043099 Thecc1EG025730 Thecc1EG016692 Thecc1EG045543 Thecc1EG024727 Thecc1EG038205 Thecc1EG009449
Thecc1EG002708 Thecc1EG031709 Thecc1EG016497 Thecc1EG023866 Thecc1EG030645 Thecc1EG029100 Thecc1EG038309 Thecc1EG007080 Thecc1EG028656 Thecc1EG046816 Thecc1EG043631 Thecc1EG006397 Thecc1EG034348 Thecc1EG022493 Thecc1EG037805 Thecc1EG043277 Thecc1EG007139 Thecc1EG008431 Thecc1EG001558 Thecc1EG022233 Thecc1EG017110 Thecc1EG008611 Thecc1EG021811 Thecc1EG002510 Thecc1EG029863
Thecc1EG029274 Thecc1EG016305 Thecc1EG023347 Thecc1EG027299 Thecc1EG032417 Thecc1EG002618 Thecc1EG037599 Thecc1EG026611 Thecc1EG000377 Thecc1EG041582 Thecc1EG021276 Thecc1EG002545 Thecc1EG042948 Thecc1EG036817 Thecc1EG037450 Thecc1EG046911 Thecc1EG021829 Thecc1EG015823 Thecc1EG017766 Thecc1EG010809 Thecc1EG019508 Thecc1EG006790 Thecc1EG027752 Thecc1EG000426 Thecc1EG021849
Thecc1EG036805 Thecc1EG006720 Thecc1EG007804 Thecc1EG034272 Thecc1EG035033 Thecc1EG037816 Thecc1EG021227 Thecc1EG030867 Thecc1EG021504 Thecc1EG020400 Thecc1EG029815 Thecc1EG038000 Thecc1EG041366 Thecc1EG042181 Thecc1EG003968 Thecc1EG033987 Thecc1EG003868 Thecc1EG014241 Thecc1EG004805 Thecc1EG004920 Thecc1EG014409 Thecc1EG021875 Thecc1EG029103 Thecc1EG027298 Thecc1EG044392
Thecc1EG026186 Thecc1EG030445 Thecc1EG030862 Thecc1EG027604 Thecc1EG016067 Thecc1EG005904 Thecc1EG019695 Thecc1EG011803 Thecc1EG046874 Thecc1EG034628 Thecc1EG032269 Thecc1EG033852 Thecc1EG037464 Thecc1EG006682 Thecc1EG030364 Thecc1EG008275 Thecc1EG015803 Thecc1EG031363 Thecc1EG039331 Thecc1EG024893 Thecc1EG015198 Thecc1EG043267 Thecc1EG008443 Thecc1EG044659 Thecc1EG021970
Thecc1EG000206 Thecc1EG025000 Thecc1EG001202 Thecc1EG043124 Thecc1EG001821 Thecc1EG021037 Thecc1EG002139 Thecc1EG031330 Thecc1EG016536 Thecc1EG016742 Thecc1EG040993 Thecc1EG005787 Thecc1EG019919 Thecc1EG040941 Thecc1EG045578 Thecc1EG005839 Thecc1EG022127 Thecc1EG042327 Thecc1EG025734 Thecc1EG020089 Thecc1EG030019 Thecc1EG014799 Thecc1EG011979 Thecc1EG043186 Thecc1EG003773
Thecc1EG022389 Thecc1EG030550 Thecc1EG035994 Thecc1EG026386 Thecc1EG004629 Thecc1EG038247 Thecc1EG000567 Thecc1EG003999 Thecc1EG021126 Thecc1EG008446 Thecc1EG000636 Thecc1EG012210 Thecc1EG016616 Thecc1EG031790 Thecc1EG016820 Thecc1EG018447 Thecc1EG046360 Thecc1EG037871 Thecc1EG027240 Thecc1EG006198 Thecc1EG025944 Thecc1EG029458 Thecc1EG000227 Thecc1EG042386 Thecc1EG042042
Thecc1EG021418 Thecc1EG000194 Thecc1EG026946 Thecc1EG015542 Thecc1EG002179 Thecc1EG022415 Thecc1EG026786 Thecc1EG001184 Thecc1EG014079 Thecc1EG026856 Thecc1EG042003 Thecc1EG018986 Thecc1EG038233 Thecc1EG041272 Thecc1EG042670 Thecc1EG043382 Thecc1EG022239 Thecc1EG044345 Thecc1EG014394 Thecc1EG001395 Thecc1EG005070 Thecc1EG011017 Thecc1EG020374 Thecc1EG046223 Thecc1EG040183
Thecc1EG021813 Thecc1EG016627 Thecc1EG042839 Thecc1EG014250 Thecc1EG021010 Thecc1EG001538 Thecc1EG037285 Thecc1EG028188 Thecc1EG017309 Thecc1EG003342 Thecc1EG002517 Thecc1EG035525 Thecc1EG021166 Thecc1EG007084 Thecc1EG021361 Thecc1EG028282 Thecc1EG007410 Thecc1EG034915 Thecc1EG011217 Thecc1EG016042 Thecc1EG015316 Thecc1EG004181 Thecc1EG001248 Thecc1EG039977 Thecc1EG037356
Thecc1EG012046 Thecc1EG031319 Thecc1EG005328 Thecc1EG005950 Thecc1EG043131 Thecc1EG025993 Thecc1EG019750 Thecc1EG018342 Thecc1EG004283 Thecc1EG026997 Thecc1EG035500 Thecc1EG007218 Thecc1EG020359 Thecc1EG026034 Thecc1EG046773 Thecc1EG041204 Thecc1EG011356 Thecc1EG022849 Thecc1EG016225 Thecc1EG007747 Thecc1EG007056 Thecc1EG029320 Thecc1EG029645 Thecc1EG030630 Thecc1EG034759
Thecc1EG007058 Thecc1EG046749 Thecc1EG014769 Thecc1EG001251 Thecc1EG032524 Thecc1EG034344 Thecc1EG019647 Thecc1EG034055 Thecc1EG039381 Thecc1EG002642 Thecc1EG015682 Thecc1EG027550 Thecc1EG006253 Thecc1EG015409 Thecc1EG034602 Thecc1EG036166 Thecc1EG021744 Thecc1EG044719 Thecc1EG037620 Thecc1EG014673 Thecc1EG037454 Thecc1EG042283 Thecc1EG013457 Thecc1EG039298 Thecc1EG019702
Thecc1EG015918 Thecc1EG021932 Thecc1EG024404 Thecc1EG014160 Thecc1EG028767 Thecc1EG011159 Thecc1EG006549 Thecc1EG009524 Thecc1EG017434 Thecc1EG014668 Thecc1EG020127 Thecc1EG036974 Thecc1EG034423 Thecc1EG017081 Thecc1EG035177 Thecc1EG007183 Thecc1EG016301 Thecc1EG017303 Thecc1EG037924 Thecc1EG033951 Thecc1EG044377 Thecc1EG002459 Thecc1EG015523 Thecc1EG020746 Thecc1EG001897
Thecc1EG037689 Thecc1EG020731 Thecc1EG043934 Thecc1EG015727 Thecc1EG005356 Thecc1EG029833 Thecc1EG007421 Thecc1EG010585 Thecc1EG026108 Thecc1EG029409 Thecc1EG037073 Thecc1EG016055 Thecc1EG014826 Thecc1EG000114 Thecc1EG005613 Thecc1EG026258 Thecc1EG043166 Thecc1EG005228 Thecc1EG041747 Thecc1EG019998 Thecc1EG030408 Thecc1EG017542 Thecc1EG010466 Thecc1EG041623 Thecc1EG042000
Thecc1EG043851 Thecc1EG017111 Thecc1EG021031 Thecc1EG035997 Thecc1EG005908 Thecc1EG030673 Thecc1EG037516 Thecc1EG028884 Thecc1EG022893 Thecc1EG037902 Thecc1EG007626 Thecc1EG030657 Thecc1EG034494 Thecc1EG004127 Thecc1EG029067 Thecc1EG044276 Thecc1EG007593 Thecc1EG043774 Thecc1EG015528 Thecc1EG004155 Thecc1EG024645 Thecc1EG041511 Thecc1EG015481 Thecc1EG014645 Thecc1EG015182
Thecc1EG016744 Thecc1EG014694 Thecc1EG035724 Thecc1EG033832 Thecc1EG034366 Thecc1EG033531 Thecc1EG006746 Thecc1EG010371 Thecc1EG006667 Thecc1EG028995 Thecc1EG041438 Thecc1EG027131 Thecc1EG013720 Thecc1EG006019 Thecc1EG005091 Thecc1EG045044 Thecc1EG030922 Thecc1EG000486 Thecc1EG016402 Thecc1EG038131 Thecc1EG029931 Thecc1EG042368 Thecc1EG026206 Thecc1EG024343 Thecc1EG012162
Thecc1EG043796 Thecc1EG015315 Thecc1EG008235 Thecc1EG020133 Thecc1EG007845 Thecc1EG007651 Thecc1EG032859 Thecc1EG017197 Thecc1EG004950 Thecc1EG019014 Thecc1EG016559 Thecc1EG007018 Thecc1EG005881 Thecc1EG003652 Thecc1EG029276 Thecc1EG011841 Thecc1EG006707 Thecc1EG034382 Thecc1EG005797 Thecc1EG004681 Thecc1EG041973 Thecc1EG017904 Thecc1EG019994 Thecc1EG018873 Thecc1EG010862
Thecc1EG019824 Thecc1EG030466 Thecc1EG033891 Thecc1EG034301 Thecc1EG041587 Thecc1EG003995 Thecc1EG007791 Thecc1EG022485 Thecc1EG000607 Thecc1EG021164 Thecc1EG026451 Thecc1EG007625 Thecc1EG007613 Thecc1EG001141 Thecc1EG026436 Thecc1EG035279 Thecc1EG015936 Thecc1EG015332 Thecc1EG029291 Thecc1EG016441 Thecc1EG043407 Thecc1EG041874 Thecc1EG011552 Thecc1EG033911 Thecc1EG002206
Thecc1EG026518 Thecc1EG030233 Thecc1EG019464 Thecc1EG010771 Thecc1EG029739 Thecc1EG001291 Thecc1EG001385 Thecc1EG001168 Thecc1EG015979 Thecc1EG006302 Thecc1EG011011 Thecc1EG011589 Thecc1EG044221 Thecc1EG042989 Thecc1EG013947 Thecc1EG005810 Thecc1EG007721 Thecc1EG001861 Thecc1EG001887 Thecc1EG032677 Thecc1EG034634 Thecc1EG019664 Thecc1EG025850 Thecc1EG016729 Thecc1EG045485
Thecc1EG000883 Thecc1EG036350 Thecc1EG025019 Thecc1EG007369 Thecc1EG007736 Thecc1EG002003 Thecc1EG008614 Thecc1EG042326 Thecc1EG039895 Thecc1EG038333 Thecc1EG044968 Thecc1EG037888 Thecc1EG031704 Thecc1EG021628 Thecc1EG013493 Thecc1EG024410 Thecc1EG042782 Thecc1EG041985 Thecc1EG000787 Thecc1EG009866 Thecc1EG002527 Thecc1EG004216 Thecc1EG026104 Thecc1EG025209 Thecc1EG034527
Thecc1EG042648 Thecc1EG031017 Thecc1EG042048 Thecc1EG006931 Thecc1EG019005 Thecc1EG006254 Thecc1EG029769 Thecc1EG028895 Thecc1EG021522 Thecc1EG008120 Thecc1EG026590 Thecc1EG020303 Thecc1EG041910 Thecc1EG025759 Thecc1EG001375 Thecc1EG028862 Thecc1EG038900 Thecc1EG007753 Thecc1EG026601 Thecc1EG004626 Thecc1EG041992 Thecc1EG028106 Thecc1EG037394 Thecc1EG000226 Thecc1EG034171
Thecc1EG035136 Thecc1EG026336 Thecc1EG014474 Thecc1EG002904 Thecc1EG030331 Thecc1EG026954 Thecc1EG033502 Thecc1EG012535 Thecc1EG026966 Thecc1EG003127 Thecc1EG038447 Thecc1EG033651 Thecc1EG037068 Thecc1EG021341 Thecc1EG018744 Thecc1EG031643 Thecc1EG028851 Thecc1EG030635 Thecc1EG027499 Thecc1EG011056 Thecc1EG010139 Thecc1EG031532 Thecc1EG032001 Thecc1EG020618 Thecc1EG007425
Thecc1EG035147 Thecc1EG021641 Thecc1EG019819 Thecc1EG013962 Thecc1EG014951 Thecc1EG021413 Thecc1EG042974 Thecc1EG038317 Thecc1EG037614 Thecc1EG035348 Thecc1EG004237 Thecc1EG024085 Thecc1EG007375 Thecc1EG016368 Thecc1EG035245 Thecc1EG013967 Thecc1EG005606 Thecc1EG041149 Thecc1EG037801 Thecc1EG039098 Thecc1EG041353 Thecc1EG005863 Thecc1EG025708 Thecc1EG035501 Thecc1EG038596
Thecc1EG034105 Thecc1EG026702 Thecc1EG010352 Thecc1EG019896 Thecc1EG036034 Thecc1EG024623 Thecc1EG022982 Thecc1EG009924 Thecc1EG024855 Thecc1EG014112 Thecc1EG005304 Thecc1EG019354 Thecc1EG034814 Thecc1EG044806 Thecc1EG037596 Thecc1EG046784 Thecc1EG006176 Thecc1EG015204 Thecc1EG030049 Thecc1EG019313 Thecc1EG000612 Thecc1EG037331 Thecc1EG006940 Thecc1EG037930 Thecc1EG002514
Thecc1EG025258 Thecc1EG042258 Thecc1EG043007 Thecc1EG010619 Thecc1EG006897 Thecc1EG029683 Thecc1EG032282 Thecc1EG010493 Thecc1EG006186 Thecc1EG031386 Thecc1EG030334 Thecc1EG000399 Thecc1EG020982 Thecc1EG022852 Thecc1EG011475 Thecc1EG024972 Thecc1EG032561 Thecc1EG017248 Thecc1EG031686 Thecc1EG015076 Thecc1EG031724 Thecc1EG015393 Thecc1EG042433 Thecc1EG034656 Thecc1EG008938
Thecc1EG021334 Thecc1EG030868 Thecc1EG038330 Thecc1EG022715 Thecc1EG006620 Thecc1EG029259 Thecc1EG038094 Thecc1EG016344 Thecc1EG007377 Thecc1EG021093 Thecc1EG027399 Thecc1EG009828 Thecc1EG019532 Thecc1EG014264 Thecc1EG001033 Thecc1EG010887 Thecc1EG046986 Thecc1EG005670 Thecc1EG037769 Thecc1EG015662 Thecc1EG028887 Thecc1EG017181 Thecc1EG037271 Thecc1EG021838 Thecc1EG011484
Thecc1EG006067 Thecc1EG021269 Thecc1EG041917 Thecc1EG006546 Thecc1EG015600 Thecc1EG021313 Thecc1EG023738 Thecc1EG004942 Thecc1EG017291 Thecc1EG029522 Thecc1EG030281 Thecc1EG030483 Thecc1EG006632 Thecc1EG010655 Thecc1EG012052 Thecc1EG025737 Thecc1EG024554 Thecc1EG043012 Thecc1EG006615 Thecc1EG026636 Thecc1EG034158 Thecc1EG022392 Thecc1EG021971 Thecc1EG013830 Thecc1EG002752
Thecc1EG013597 Thecc1EG004607 Thecc1EG013372 Thecc1EG042259 Thecc1EG026184 Thecc1EG041379 Thecc1EG037390 Thecc1EG000057 Thecc1EG036036 Thecc1EG009626 Thecc1EG041227 Thecc1EG015157 Thecc1EG014743 Thecc1EG015934 Thecc1EG001537 Thecc1EG025845 Thecc1EG021185 Thecc1EG026121 Thecc1EG011671 Thecc1EG043069 Thecc1EG001835 Thecc1EG042569 Thecc1EG020631 Thecc1EG000462 Thecc1EG027089
Thecc1EG006144 Thecc1EG010109 Thecc1EG009689 Thecc1EG008377 Thecc1EG003923 Thecc1EG024816 Thecc1EG026159 Thecc1EG020644 Thecc1EG002737 Thecc1EG001553 Thecc1EG019063 Thecc1EG021605 Thecc1EG030011 Thecc1EG025262 Thecc1EG043491 Thecc1EG037147 Thecc1EG001694 Thecc1EG041214 Thecc1EG002512 Thecc1EG003003 Thecc1EG014018 Thecc1EG047055 Thecc1EG032663 Thecc1EG004548 Thecc1EG029139
Thecc1EG005873 Thecc1EG015891 Thecc1EG006161 Thecc1EG024299 Thecc1EG032886 Thecc1EG014435 Thecc1EG028848 Thecc1EG035523 Thecc1EG043038 Thecc1EG035716 Thecc1EG035364 Thecc1EG037037 Thecc1EG036623 Thecc1EG026064 Thecc1EG005773 Thecc1EG035306 Thecc1EG041096 Thecc1EG025752 Thecc1EG012279 Thecc1EG042535 Thecc1EG040566 Thecc1EG004596 Thecc1EG020887 Thecc1EG006518 Thecc1EG014008
Thecc1EG002299 Thecc1EG018448 Thecc1EG029390 Thecc1EG021535 Thecc1EG010316 Thecc1EG005052 Thecc1EG031484 Thecc1EG006650 Thecc1EG016714 Thecc1EG037522 Thecc1EG012446 Thecc1EG040058 Thecc1EG040502 Thecc1EG030335 Thecc1EG009589 Thecc1EG015470 Thecc1EG030600 Thecc1EG034797 Thecc1EG034675 Thecc1EG014800 Thecc1EG020903 Thecc1EG046426 Thecc1EG016346 Thecc1EG006100 Thecc1EG022042
Thecc1EG044175 Thecc1EG029287 Thecc1EG016558 Thecc1EG036500 Thecc1EG016100 Thecc1EG021720 Thecc1EG040725 Thecc1EG028642 Thecc1EG034953 Thecc1EG037163 Thecc1EG027993 Thecc1EG011923 Thecc1EG011235 Thecc1EG008319 Thecc1EG033265 Thecc1EG034342 Thecc1EG023820 Thecc1EG029628 Thecc1EG031106 Thecc1EG021759 Thecc1EG001485 Thecc1EG021900 Thecc1EG026936 Thecc1EG000324 Thecc1EG030423
Thecc1EG023777 Thecc1EG021347 Thecc1EG037513 Thecc1EG036453 Thecc1EG043399 Thecc1EG036860 Thecc1EG017459 Thecc1EG020567 Thecc1EG033786 Thecc1EG027084 Thecc1EG005549 Thecc1EG022471 Thecc1EG005861 Thecc1EG019383 Thecc1EG031839 Thecc1EG027468 Thecc1EG027546 Thecc1EG006881 Thecc1EG028838 Thecc1EG032283 Thecc1EG020913 Thecc1EG028575 Thecc1EG000063 Thecc1EG021833 Thecc1EG026131
Thecc1EG001686 Thecc1EG000146 Thecc1EG002011 Thecc1EG021096 Thecc1EG004219 Thecc1EG023805 Thecc1EG030518 Thecc1EG021839 Thecc1EG007404 Thecc1EG026691 Thecc1EG021062 Thecc1EG015840 Thecc1EG020399 Thecc1EG015994 Thecc1EG000253 Thecc1EG011358 Thecc1EG001229 Thecc1EG034084 Thecc1EG039207 Thecc1EG037486 Thecc1EG021198 Thecc1EG012308 Thecc1EG037021 Thecc1EG010802 Thecc1EG043801
Thecc1EG000908 Thecc1EG029059 Thecc1EG019175 Thecc1EG030172 Thecc1EG042117 Thecc1EG004874 Thecc1EG026233 Thecc1EG036301 Thecc1EG025927 Thecc1EG030560 Thecc1EG006251 Thecc1EG028749 Thecc1EG001955 Thecc1EG000726 Thecc1EG005561 Thecc1EG001921 Thecc1EG000059 Thecc1EG004979 Thecc1EG024810 Thecc1EG045379 Thecc1EG046757 Thecc1EG037471 Thecc1EG037137 Thecc1EG001238 Thecc1EG021792
Thecc1EG021430 Thecc1EG026998 Thecc1EG036763 Thecc1EG037718 Thecc1EG022702 Thecc1EG026851 Thecc1EG007904 Thecc1EG024765 Thecc1EG045491 Thecc1EG006420 Thecc1EG030944 Thecc1EG026669 Thecc1EG020275 Thecc1EG012431 Thecc1EG012260 Thecc1EG011888 Thecc1EG005637 Thecc1EG043373 Thecc1EG026409 Thecc1EG029437 Thecc1EG000882 Thecc1EG007960 Thecc1EG029647 Thecc1EG029868 Thecc1EG000564
Thecc1EG028492 Thecc1EG014491 Thecc1EG046980 Thecc1EG028944 Thecc1EG005619 Thecc1EG042203 Thecc1EG024959 Thecc1EG007941 Thecc1EG016949 Thecc1EG006371 Thecc1EG024726 Thecc1EG005662 Thecc1EG008375 Thecc1EG033560 Thecc1EG032214 Thecc1EG029097 Thecc1EG019033 Thecc1EG037459 Thecc1EG030266 Thecc1EG025957 Thecc1EG026323 Thecc1EG020057 Thecc1EG034900 Thecc1EG023100 Thecc1EG013233
Thecc1EG045510 Thecc1EG013933 Thecc1EG021870 Thecc1EG006454 Thecc1EG002232 Thecc1EG010751 Thecc1EG042711 Thecc1EG001160 Thecc1EG015705 Thecc1EG019598 Thecc1EG000193 Thecc1EG029069 Thecc1EG021606 Thecc1EG033690 Thecc1EG021325 Thecc1EG036552 Thecc1EG027463 Thecc1EG026334 Thecc1EG020210 Thecc1EG021393 Thecc1EG023670 Thecc1EG037877 Thecc1EG021131 Thecc1EG034970 Thecc1EG033464
